MapMan bin: Solute transport > primary active transport > V-type ATPase complex > peripheral V1 subcomplex > subunit C
Species: Spirodela polyrhiza
Database: MapMan bin assignment (MapMan store resource 545)
Identifier: 24.1.1.2.3
Parent bin: Solute transport > primary active transport > V-type ATPase complex > peripheral V1 subcomplex

Genes assigned to this bin (1):
- spipo4g0060600
